Organism: Schrenkiella parvula
Source: MapMan bin assignment (PLAZA 5.0)

Genes assigned to this bin (2):
- Sp1g26220
- Sp4g16930

MapMan bin: Photosynthesis > photophosphorylation > photosystem I > PS-I complex > component PsaK
Identifier: 1.1.4.2.11
Parent bin: Photosynthesis > photophosphorylation > photosystem I > PS-I complex
